A KEGG organism pathway
Organism: Halarcobacter ebronensis (Prokaryotes > Bacteria > Campylobacterota > Halarcobacter)
The steps and any description are KEGG's general ones. This genome's genes are matched to them by orthology.

Reactions:
  Pyruvate <=> Acetyl-CoA. 2 Reduced ferredoxin + Acetyl-CoA + CO2 + 2 H+ <=> 2 Oxidized ferredoxin + Pyruvate + CoA (R01196, EC 1.2.7.1). Catalysed by pyruvate ferredoxin oxidoreductase alpha subunit: porA (AEBR_0277); pyruvate ferredoxin oxidoreductase beta subunit: porB (AEBR_0276); pyruvate ferredoxin oxidoreductase gamma subunit: porG (AEBR_0279); pyruvate-ferredoxin/flavodoxin oxidoreductase: por (AEBR_0280).
  Pyruvate <=> Acetyl-CoA. Pyruvate + CoA + Oxidized flavodoxin <=> Acetyl-CoA + CO2 + Reduced flavodoxin (R10866, EC 1.2.8.1). Catalysed by pyruvate-ferredoxin/flavodoxin oxidoreductase: por; pyruvate synthase (flavodoxin) subunit A: porA; pyruvate synthase (flavodoxin) subunit B: porB; pyruvate synthase (flavodoxin) subunit C: porG.
  Acetate <=> Acetyl adenylate. ATP + Acetate <=> Diphosphate + Acetyl adenylate (R00316, EC 6.2.1.1). Catalysed by acetyl-CoA synthetase: AEBR_1425.
  Acetyl adenylate <=> Acetyl-CoA. Acetyl adenylate + CoA <=> AMP + Acetyl-CoA (R00236, EC 6.2.1.1). Catalysed by acetyl-CoA synthetase: AEBR_1425.

Compounds on the reference map, across all species:
Pyruvate; Acetyl-CoA; Acetate; Oxaloacetate; Succinate; Formate; Thiamin diphosphate; Phosphoenolpyruvate; Malonyl-CoA; Acetaldehyde; Fumarate; (S)-Malate; (S)-Lactate; Acetyl phosphate; (R)-Lactate; Acetoacetyl-CoA; (S)-Lactaldehyde; Ethanol; Methylglyoxal; (R)-Lactaldehyde; (R)-2-Hydroxybutane-1,2,4-tricarboxylate; (R)-2-Ethylmalate; alpha-Isopropylmalate; Acetylenedicarboxylate; (R)-S-Lactoylglutathione; 2-Hydroxyethylenedicarboxylate; 2-(alpha-Hydroxyethyl)thiamine diphosphate; Acetyl adenylate; 2-Propylmalate; Enzyme N6-(lipoyl)lysine; Enzyme N6-(dihydrolipoyl)lysine; [Dihydrolipoyllysine-residue acetyltransferase] S-acetyldihydrolipoyllysine

This pathway is Pyruvate metabolism - Halarcobacter ebronensis.
KEGG pathway hebr00620
Class: Metabolism > Carbohydrate metabolism

Modules complete in this genome:
  Phosphate acetyltransferase-acetate kinase pathway, acetyl-CoA => acetate (M00579)
  Pyruvate oxidation, pyruvate => acetyl-CoA (M00307)

Related pathways:
  Glycolysis / Gluconeogenesis; Citrate cycle (TCA cycle); Fatty acid biosynthesis; Alanine, aspartate and glutamate metabolism; Glycine, serine and threonine metabolism; Valine, leucine and isoleucine biosynthesis; Lysine biosynthesis; Glyoxylate and dicarboxylate metabolism; Propanoate metabolism; Butanoate metabolism; Nicotinate and nicotinamide metabolism
